# RNA biosynthesis > RNA polymerase II-dependent transcription > transcription co-activation > SAGA complex > DUB histone deubiquitinating module > component SGF11

Organism: Oryza sativa Japonica Group
Source: MapMan bin assignment (MapMan store resource 541)

Genes assigned to this bin (1):
- LOC4338504 (SAGA-associated factor 11)

Identifier: 15.3.4.3.2.1
Parent bin: RNA biosynthesis > RNA polymerase II-dependent transcription > transcription co-activation > SAGA complex > DUB histone deubiquitinating module
